Organism: Cairina moschata. Proteins placed by automatic annotation (unreviewed entries).

Member: phosphatidate phosphatase (EC 3.1.3.4); diacylglycerol diphosphate phosphatase (EC 3.6.1.75). Genes: ENSCMMG00000008525.1 (A0A8C3C060)
  a 1,2-diacyl-sn-glycero-3-phosphate + H2O = a 1,2-diacyl-sn-glycerol + phosphate [RHEA:27429]
  a 1,2-diacyl-sn-glycerol 3-diphosphate + H2O = a 1,2-diacyl-sn-glycero-3-phosphate + phosphate + H(+) [RHEA:27449]
  1-(9Z-octadecenoyl)-sn-glycero-3-phosphate + H2O = 1-(9Z-octadecenoyl)-sn-glycerol + phosphate [RHEA:39835]
  1,2-dioctanoyl-sn-glycero-3-phosphate + H2O = 1,2-dioctanoyl-sn-glycerol + phosphate [RHEA:42860]
  1,2-dioctanoyl-sn-glycero-3-diphosphate + H2O = 1,2-dioctanoyl-sn-glycero-3-phosphate + phosphate + H(+) [RHEA:42856]
Member: phosphatidate phosphatase (EC 3.1.3.4); diacylglycerol diphosphate phosphatase (EC 3.6.1.75); 2-lysophosphatidate phosphatase (EC 3.1.3.106). Genes: ENSCMMG00000008819.1 (A0A8C3C4W1)
  a 1,2-diacyl-sn-glycero-3-phosphate + H2O = a 1,2-diacyl-sn-glycerol + phosphate [RHEA:27429]
  (9Z)-octadecenoyl-sn-glycero-3-phosphate + H2O = (9Z-octadecenoyl)-glycerol + phosphate [RHEA:50884]
  sphing-4-enine 1-phosphate + H2O = sphing-4-enine + phosphate [RHEA:27518]
  N-(octanoyl)-sphing-4-enine-1-phosphate + H2O = N-octanoylsphing-4-enine + phosphate [RHEA:62040]
  1,2-di-(9Z-octadecenoyl)-sn-glycero-3-phosphate + H2O = 1,2-di-(9Z-octadecenoyl)-sn-glycerol + phosphate [RHEA:43244]
  an N-acylsphing-4-enine 1-phosphate + H2O = an N-acylsphing-4-enine + phosphate [RHEA:33743]
  1,2-dihexadecanoyl-sn-glycero-3-phosphate + H2O = 1,2-dihexadecanoyl-sn-glycerol + phosphate [RHEA:43236]
  N-(9Z-octadecenoyl)-ethanolamine phosphate + H2O = N-(9Z-octadecenoyl) ethanolamine + phosphate [RHEA:62160]
  a monoacyl-sn-glycero-3-phosphate + H2O = a monoacylglycerol + phosphate [RHEA:46736]
  a 1,2-diacyl-sn-glycerol 3-diphosphate + H2O = a 1,2-diacyl-sn-glycero-3-phosphate + phosphate + H(+) [RHEA:27449]
  1-(9Z-octadecenoyl)-sn-glycero-3-phosphate + H2O = 1-(9Z-octadecenoyl)-sn-glycerol + phosphate [RHEA:39835]
  a 1-acyl-sn-glycero-3-phosphate + H2O = a 1-acyl-sn-glycerol + phosphate [RHEA:33155]
  1-hexadecanoyl-2-(9Z-octadecenoyl)-sn-glycero-3-phosphate + H2O = 1-hexadecanoyl-2-(9Z-octadecenoyl)-sn-glycerol + phosphate [RHEA:41255]
Member: phosphatidate phosphatase (EC 3.1.3.4); diacylglycerol diphosphate phosphatase (EC 3.6.1.75); 2-lysophosphatidate phosphatase (EC 3.1.3.106). Genes: ENSCMMG00000008819.1 (A0A8C3BZQ2)
  a 1,2-diacyl-sn-glycero-3-phosphate + H2O = a 1,2-diacyl-sn-glycerol + phosphate [RHEA:27429]
  N-(9Z-octadecenoyl)-ethanolamine phosphate + H2O = N-(9Z-octadecenoyl) ethanolamine + phosphate [RHEA:62160]
  an N-acylsphing-4-enine 1-phosphate + H2O = an N-acylsphing-4-enine + phosphate [RHEA:33743]
  (9Z)-octadecenoyl-sn-glycero-3-phosphate + H2O = (9Z-octadecenoyl)-glycerol + phosphate [RHEA:50884]
  1,2-di-(9Z-octadecenoyl)-sn-glycero-3-phosphate + H2O = 1,2-di-(9Z-octadecenoyl)-sn-glycerol + phosphate [RHEA:43244]
  1,2-dihexadecanoyl-sn-glycero-3-phosphate + H2O = 1,2-dihexadecanoyl-sn-glycerol + phosphate [RHEA:43236]
  sphing-4-enine 1-phosphate + H2O = sphing-4-enine + phosphate [RHEA:27518]
  a monoacyl-sn-glycero-3-phosphate + H2O = a monoacylglycerol + phosphate [RHEA:46736]
  N-(octanoyl)-sphing-4-enine-1-phosphate + H2O = N-octanoylsphing-4-enine + phosphate [RHEA:62040]
  a 1,2-diacyl-sn-glycerol 3-diphosphate + H2O = a 1,2-diacyl-sn-glycero-3-phosphate + phosphate + H(+) [RHEA:27449]
  1-(9Z-octadecenoyl)-sn-glycero-3-phosphate + H2O = 1-(9Z-octadecenoyl)-sn-glycerol + phosphate [RHEA:39835]
  1-hexadecanoyl-2-(9Z-octadecenoyl)-sn-glycero-3-phosphate + H2O = 1-hexadecanoyl-2-(9Z-octadecenoyl)-sn-glycerol + phosphate [RHEA:41255]
  a 1-acyl-sn-glycero-3-phosphate + H2O = a 1-acyl-sn-glycerol + phosphate [RHEA:33155]
Other members. Genes: ENSCMMG00000008525.1 (A0A8C3C205), ENSCMMG00000010760.1 (A0A8C3C8N1), ENSCMMG00000014016.1 (A0A8C3CL46)

Pathway: phospholipid metabolism (lipid metabolism) in Cairina moschata.
